Pyruvate oxidation in Glaciibacter superstes SW19

Genome GCF_030866825.1 (Actinomycetota); 4 of 10 orthologous groups present.

- AcoB, Pyruvate/2-oxoglutarate/acetoin dehydrogenase complex, dehydrogenase (E1) component, beta subunit (COG0022; EC 1.2.4.1): QU604_RS06480 (WP_308468854.1, 324 aa), QU604_RS08500 (WP_308468374.1, 353 aa), QU604_RS19740 (WP_308466302.1, 347 aa), QU604_RS20100 (WP_308466371.1, 333 aa), QU604_RS21725 (WP_308468996.1, 319 aa)
  N(6)-[(R)-lipoyl]-L-lysyl-[protein] + pyruvate + H(+) = N(6)-[(R)-S(8)-acetyldihydrolipoyl]-L-lysyl-[protein] + CO2
- AceF, Pyruvate/2-oxoglutarate dehydrogenase complex, dihydrolipoamide acyltransferase (E2) component (COG0508; EC 2.3.1.12): QU604_RS06485 (WP_308467989.1, 107 aa), QU604_RS07545 (WP_308468192.1, 1310 aa), QU604_RS08505 (WP_308468375.1, 473 aa), QU604_RS11325 (WP_308464740.1, 494 aa), QU604_RS19745 (WP_308466303.1, 254 aa), QU604_RS19755 (WP_308466304.1, 278 aa), QU604_RS20105 (WP_308466372.1, 470 aa), QU604_RS21070 (WP_308466561.1, 275 aa), QU604_RS21720 (WP_308466685.1, 488 aa)
  N(6)-[(R)-dihydrolipoyl]-L-lysyl-[protein] + acetyl-CoA = N(6)-[(R)-S(8)-acetyldihydrolipoyl]-L-lysyl-[protein] + CoA
- AcoA, TPP-dependent pyruvate or acetoin dehydrogenase subunit alpha (COG1071; EC 1.2.4.1): QU604_RS06475 (WP_308467988.1, 349 aa), QU604_RS08495 (WP_308468373.1, 372 aa), QU604_RS19735 (WP_308466301.1, 381 aa), QU604_RS20095 (WP_308466370.1, 345 aa), QU604_RS21730 (WP_308468997.1, 375 aa)
  N(6)-[(R)-lipoyl]-L-lysyl-[protein] + pyruvate + H(+) = N(6)-[(R)-S(8)-acetyldihydrolipoyl]-L-lysyl-[protein] + CO2
- AceE, Pyruvate dehydrogenase complex, dehydrogenase (E1) component (COG2609; EC 1.2.4.1): QU604_RS11480 (WP_308464770.1, 908 aa)
  N(6)-[(R)-lipoyl]-L-lysyl-[protein] + pyruvate + H(+) = N(6)-[(R)-S(8)-acetyldihydrolipoyl]-L-lysyl-[protein] + CO2
Not found in this genome: PorA (COG0674), PorB (COG1013), PorG (COG1014), PorD (COG1144), PflD (COG1882), PDC1 (COG3961)
